# RNA biosynthesis > RNA polymerase II-dependent transcription > transcription termination > R-loop removal > plastidial DNA:RNA hybrid helicase (RHON1)

Organism: Cardamine hirsuta
Source: MapMan bin assignment (PLAZA 5.0)

Genes assigned to this bin (2):
- CARHR005720
- CARHR124750

Identifier: 15.3.6.2.4
Parent bin: RNA biosynthesis > RNA polymerase II-dependent transcription > transcription termination > R-loop removal
